Organism: Solimonas aquatica. Proteins placed by automatic annotation (unreviewed entries).

Sub-pathway: alpha-ribazole from 5,6-dimethylbenzimidazole
Step 1 of 2: nicotinate-nucleotide--dimethylbenzimidazole phosphoribosyltransferase (EC 2.4.2.21). Genes: cobT (SAMN04488038_101172, A0A1H8ZVC8)
  5,6-dimethylbenzimidazole + nicotinate beta-D-ribonucleotide = alpha-ribazole 5'-phosphate + nicotinate + H(+) [RHEA:11196]

Pathway: alpha-ribazole biosynthesis (nucleoside biosynthesis) in Solimonas aquatica.
